MapMan bin: Amino acid metabolism > biosynthesis > aspartate family > aspartate-derived amino acids > lysine > LL-diaminopimelate aminotransferase
Species: Selaginella moellendorffii
Database: MapMan bin assignment (PLAZA 5.0)
Identifier: 4.1.2.2.3.3
Parent bin: Amino acid metabolism > biosynthesis > aspartate family > aspartate-derived amino acids > lysine

Genes assigned to this bin (1):
- SMO164G0037
